One subsystem of EMBL GEMs Wheat blue dwarf phytoplasma, a genome-scale metabolic model of Wheat blue dwarf phytoplasma: 3 reactions and 2 genes.
The model file names no subsystems; reactions are grouped by the subsystem or pathway that their identifiers have in BiGG, VMH, KEGG or MetaCyc, so a group may be only a fragment of its pathway.

1. Glucose 6 phosphate isomerase, EC 5.3.1.9
   D-Glucose 6-phosphate <=> Beta D glucose 6 phosphate  (cytosol)
   Genes: WP_024563604.1

2. Phosphofructokinase (s7p), EC 2.7.1.11
   ATP + Sedoheptulose 7-phosphate => ADP + H+ + Sedoheptulose 1,7-bisphosphate  (cytosol)
   Genes: WP_024563606.1

3. Sedoheptulose-bisphosphatase, EC 3.1.3.37
   H2O + Sedoheptulose 1,7-bisphosphate => Phosphate + Sedoheptulose 7-phosphate  (cytosol)

Subsystem: Pentose phosphate pathway